A KEGG organism pathway
Organism: Bos taurus (cow) (Eukaryotes > Animals > Mammals > Artiodactyla)
Projected from a reference pathway through KEGG orthologs, so not all of it need apply to this organism.

Reactions:
  beta-Carotene => Retinal. beta-Carotene + Oxygen <=> 2 Retinal (R00032, EC 1.13.11.63). Catalysed by beta-carotene 15,15'-dioxygenase: BCO1 (534696).
  Retinal => Retinoate. Retinal + NAD+ + H2O <=> Retinoate + NADH + H+ (R02123, EC 1.2.1.36). Catalysed by retinal dehydrogenase: ALDH1A1 (281615), ALDH1A3 (507093), ALDH1A2 (535075).
  Retinoate => all-trans-Retinoyl-beta-glucuronide. Retinoate + UDP-glucuronate <=> all-trans-Retinoyl-beta-glucuronide + UDP (R02902, EC 2.4.1.17). Catalysed by glucuronosyltransferase: 100138004, 100138908, 100140261, 100296421, UGT1A6 (286792), UGT2A1 (511743), MGC152010 (515638), 526979, 530553, UGT2B10 (533587), 540544, 540615, 615303, UGT1A1 (751790), 781988, 782370.
  Retinoate => all-trans-18-Hydroxyretinoic acid. Retinoate + [Reduced NADPH---hemoprotein reductase] + Oxygen <=> all-trans-18-Hydroxyretinoic acid + [Oxidized NADPH---hemoprotein reductase] + H2O (R08390, EC 1.14.14.1, 1.14.14.-). Catalysed by cytochrome P450 family 1 subfamily A1: CYP1A1 (282870); cytochrome P450 family 2 subfamily A: CYP2A13 (540707); cytochrome P450 family 2 subfamily B: CYP2B6 (504769), CYP2B39 (530571); cytochrome P450 family 2 subfamily C: CYP2C88 (505468), CYP2C89 (510380), CYP2C23 (511498), CYP2C90 (535243), CYP2C87 (616593), CYP2C281 (785540); cytochrome P450 family 3 subfamily A: CYP3A28 (282214), CYP3A74 (507988), CYP3A24 (517246), CYP3A76 (526682); long-chain fatty acid omega-monooxygenase: CYP4A11 (511890), CYP4A22 (516085), CYP4A59 (784417); cytochrome P450 family 26 subfamily A: CYP26A1 (539047); cytochrome P450 family 26 subfamily B: CYP26B1 (540868); cytochrome P450 family 26 subfamily C: CYP26C1 (539048).
  Retinoate => all-trans-5,6-Epoxyretinoic acid. Retinoate + NADPH + H+ + Oxygen <=> all-trans-5,6-Epoxyretinoic acid + NADP+ + H2O (R08391, EC 1.14.14.1). Catalysed by cytochrome P450 family 2 subfamily A: CYP2A13; cytochrome P450 family 2 subfamily B: CYP2B6, CYP2B39; cytochrome P450 family 2 subfamily S1: CYP2S1 (514971); cytochrome P450 family 3 subfamily A: CYP3A28, CYP3A74, CYP3A24, CYP3A76.
  Retinoate => all-trans-4-Hydroxyretinoic acid. Retinoate + [Reduced NADPH---hemoprotein reductase] + Oxygen <=> all-trans-4-Hydroxyretinoic acid + [Oxidized NADPH---hemoprotein reductase] + H2O (R08392, EC 1.14.14.1, 1.14.14.-). Catalysed by cytochrome P450 family 1 subfamily A1: CYP1A1; cytochrome P450 family 1 subfamily A2: CYP1A2 (503552); cytochrome P450 family 2 subfamily A: CYP2A13; cytochrome P450 family 2 subfamily B: CYP2B6, CYP2B39; cytochrome P450 family 2 subfamily C: CYP2C88, CYP2C89, CYP2C23, CYP2C90, CYP2C87, CYP2C281; cytochrome P450 family 2 subfamily S1: CYP2S1; cytochrome P450 family 2 subfamily W1: CYP2W1 (618939); cytochrome P450 family 3 subfamily A: CYP3A28, CYP3A74, CYP3A24, CYP3A76; cytochrome P450 family 26 subfamily A: CYP26A1; cytochrome P450 family 26 subfamily B: CYP26B1; cytochrome P450 family 26 subfamily C: CYP26C1.
  Retinal => Retinoate. Retinal + Oxygen + H2O <=> Retinoate + Hydrogen peroxide (R02125, EC 1.2.3.1). Catalysed by aldehyde oxidase: AOX1 (338074), AOX4 (518393), AOX2 (531699).
  11-cis-Retinal <=> 11-cis-Retinol. 11-cis-Retinol + NAD+ <=> 11-cis-Retinal + NADH + H+ (R03048, EC 1.1.1.315, 1.1.1.-). Catalysed by 11-cis-retinol dehydrogenase / 3alpha-hydroxysteroid dehydrogenase: RDH5 (281448); retinol dehydrogenase 10: RDH10 (282852).
  11-cis-Retinol => 11-cis-Retinyl palmitate. Palmitoyl-CoA + 11-cis-Retinol <=> CoA + 11-cis-Retinyl palmitate (R08381, EC 2.3.1.76). Catalysed by diacylglycerol O-acyltransferase 1: DGAT1 (282609).
  11-cis-Retinol => 11-cis-Retinyl palmitate. Palmitoylphosphatidylcholine + 11-cis-Retinol <=> 11-cis-Retinyl palmitate + 2-Acyl-sn-glycero-3-phosphocholine (R08389, EC 2.3.1.135). Catalysed by phosphatidylcholine-retinol O-acyltransferase: LRAT (281285).
  11-cis-Retinal <=> 11-cis-Retinol. 11-cis-Retinol + NADP+ <=> 11-cis-Retinal + NADPH + H+ (R08380, EC 1.1.1.-). Catalysed by retinol dehydrogenase 10: RDH10; retinol dehydrogenase 11: RDH11 (505995).
  9-cis-Retinol <=> 9-cis-Retinal. 9-cis-Retinol + NAD+ <=> 9-cis-Retinal + NADH + H+ (R08382, EC 1.1.1.315). Catalysed by 11-cis-retinol dehydrogenase / 3alpha-hydroxysteroid dehydrogenase: RDH5.
  9-cis-Retinal => 9-cis-Retinoic acid. 9-cis-Retinal + Oxygen + H2O <=> 9-cis-Retinoic acid + Hydrogen peroxide (R08384, EC 1.2.3.1). Catalysed by aldehyde oxidase: AOX1, AOX4, AOX2.
  9-cis-Retinal => 9-cis-Retinoic acid. 9-cis-Retinal + NAD+ + H2O <=> 9-cis-Retinoic acid + NADH + H+ (R08385, EC 1.2.1.36). Catalysed by retinal dehydrogenase: ALDH1A1, ALDH1A3, ALDH1A2.
  9-cis-Retinol <=> 9-cis-Retinal. 9-cis-Retinol + NADP+ <=> 9-cis-Retinal + NADPH + H+ (R08383, EC 1.1.1.-). Catalysed by dehydrogenase/reductase SDR family member 4: DHRS4 (281360); retinol dehydrogenase 11: RDH11; retinol dehydrogenase 12: RDH12 (369021).
  Retinol <=> Retinal. Retinol + NAD+ <=> Retinal + NADH + H+ (R02124, EC 1.1.1.1, 1.1.1.105). Catalysed by S-(hydroxymethyl)glutathione dehydrogenase / alcohol dehydrogenase: ADH5 (505515); retinol dehydrogenase / 3alpha-hydroxysteroid dehydrogenase: DHRS9 (282851); retinol dehydrogenase 16: 100138638, 100139075, RDH16 (519940); 17beta-estradiol 17-dehydrogenase / all-trans-retinol dehydrogenase (NAD+) / 3alpha(17beta)-hydroxysteroid dehydrogenase (NAD+): HSD17B6 (533086); alcohol dehydrogenase 1/7: ADH1C (509744), ADH7 (534808); alcohol dehydrogenase 6: ADH6 (510551); alcohol dehydrogenase 4: ADH4 (520508); all-trans-retinol dehydrogenase (NAD+): SDR16C5 (526726).
  Retinol => Retinyl ester. Acyl-CoA + Retinol <=> CoA + Retinyl ester (R02366, EC 2.3.1.76). Catalysed by diacylglycerol O-acyltransferase 1: DGAT1; diacylglycerol O-acyltransferase 2-like protein 4: AWAT2 (521298).
  Retinyl ester => Retinol. Retinyl palmitate + H2O <=> Retinol + Hexadecanoic acid (R02368, EC 3.1.1.-). Catalysed by patatin-like phospholipase domain-containing protein 4: PNPLA4 (785567).
  Retinol <=> Retinyl palmitate. Palmitoyl-CoA + Retinol <=> CoA + Retinyl palmitate (R02367, EC 2.3.1.76). Catalysed by diacylglycerol O-acyltransferase 1: DGAT1; diacylglycerol O-acyltransferase 2-like protein 4: AWAT2.
  Retinol => all-trans-13,14-Dihydroretinol. all-trans-13,14-Dihydroretinol + Acceptor <=> Retinol + Reduced acceptor (R07163, EC 1.3.99.23). Catalysed by all-trans-retinol 13,14-reductase: RETSAT (614455).
  Retinol <=> Retinal. Retinol + NADP+ <=> Retinal + NADPH + H+ (R08379, EC 1.1.1.300, 1.1.1.-). Catalysed by short-chain dehydrogenase/reductase 3: DHRS3 (281482); dehydrogenase/reductase SDR family member 4: DHRS4; retinol dehydrogenase 8: RDH8 (281449); retinol dehydrogenase 10: RDH10; retinol dehydrogenase 11: RDH11; retinol dehydrogenase 12: RDH12; retinol dehydrogenase 13: RDH13 (508082).
  Retinol => Retinyl ester. Phosphatidylcholine + Retinol <=> 2-Acyl-sn-glycero-3-phosphocholine + Retinyl ester (R08387, EC 2.3.1.135). Catalysed by phosphatidylcholine-retinol O-acyltransferase: LRAT.
  Retinyl ester => 11-cis-Retinol. Retinyl ester + H2O <=> 11-cis-Retinol + Fatty acid (R08388, EC 3.1.1.64). Catalysed by retinoid isomerohydrolase / lutein isomerase: RPE65 (282043).
  Retinol => all-trans-3,4-Didehydroretinol. Retinol + 2 Reduced adrenal ferredoxin + 2 H+ + Oxygen <=> all-trans-3,4-Didehydroretinol + 2 Oxidized adrenal ferredoxin + 2 H2O (R11952, EC 1.14.19.53). Catalysed by all-trans-retinol 3,4-desaturase: CYP27C1 (617338).

Compounds on the reference map, across all species:
Retinal; Retinol; Retinoate; Rhodopsin; 11-cis-Retinol; Retinyl ester; beta-Carotene; 11-cis-Retinal; Retinyl palmitate; 11-cis-Retinyl palmitate; Bathorhodopsin; Lumirhodopsin; Metarhodopsin; Iodopsin; all-trans-Retinoyl-beta-glucuronide; all-trans-13,14-Dihydroretinol; 9-cis-Retinoic acid; all-trans-4-Hydroxyretinoic acid; all-trans-4-Oxoretinoic acid; all-trans-18-Hydroxyretinoic acid; all-trans-5,6-Epoxyretinoic acid; 9-cis-Retinal; 9-cis-Retinol; 4-Oxoretinol; all-trans-3,4-Didehydroretinol

The pathway described above: Retinol metabolism - Bos taurus (cow)
KEGG pathway bta00830
Class: Metabolism > Metabolism of cofactors and vitamins

References:
  Travis GH et al. Diseases caused by defects in the visual cycle: retinoids as potential therapeutic agents. Annu Rev Pharmacol Toxicol 47:469-512 (2007) doi:10.1146/annurev.pharmtox.47.120505.105225
  Muniz A et al. A novel cone visual cycle in the cone-dominated retina. Exp Eye Res 85:175-84 (2007) doi:10.1016/j.exer.2007.05.003
  Marill J et al. Identification of human cytochrome P450s involved in the formation of all-trans-retinoic acid principal metabolites. Mol Pharmacol 58:1341-8 (2000) doi:10.1124/mol.58.6.1341
  Nezzar H et al. Molecular and metabolic retinoid pathways in the human ocular surface. Mol Vis 13:1641-50 (2007)
  Blomhoff R and Blomhoff HK. Overview of retinoid metabolism and function. J Neurobiol 66:606-30 (2006) doi:10.1002/neu.20242
  Liden M and Eriksson U. Understanding retinol metabolism: structure and function of retinol dehydrogenases. J Biol Chem 281:13001-4 (2006) doi:10.1074/jbc.R500027200
